Pathway: Insect hormone biosynthesis - Lutzomyia longipalpis
KEGG pathway lll00981
Organism: Lutzomyia longipalpis (Eukaryotes > Animals > Insects > Diptera)
The steps and any description are KEGG's general ones. This genome's genes are matched to them by orthology.
Only part of this genome's gene assignments is listed here.
Class: Metabolism > Metabolism of terpenoids and polyketides

[Juvenile hormone biosynthesis, insects, farnesyl-PP => juvenile hormone III (module M01047, complete in this genome)]
1. trans,trans-Farnesyl diphosphate => (2E,6E)-Farnesol. trans,trans-Farnesyl diphosphate + 2 H2O <=> (2E,6E)-Farnesol + 2 Orthophosphate (R08144, EC 3.1.3.-). Catalysed by farnesyl diphosphate phosphatase: 129788672.
2. (2E,6E)-Farnesol => 2-trans,6-trans-Farnesal. (2E,6E)-Farnesol + NADP+ <=> 2-trans,6-trans-Farnesal + NADPH + H+ (R03264, EC 1.1.1.216). Catalysed by NADP+-dependent farnesol dehydrogenase: 129788366, 129788775, 129788777, 129797049, 129797050, 129797052, 129797054, 129797058.
3. 2-trans,6-trans-Farnesal => Farnesoic acid. Reaction R08146.
4. Farnesoic acid => Methyl farnesoate. Farnesoic acid + S-Adenosyl-L-methionine <=> Methyl farnesoate + S-Adenosyl-L-homocysteine (R08147, EC 2.1.1.325). Catalysed by juvenile hormone-III synthase: 129794564, 129795078, 129795364, 129796379.
5. Methyl farnesoate => Juvenile hormone III. Methyl farnesoate + [Reduced NADPH---hemoprotein reductase] + Oxygen <=> Juvenile hormone III + [Oxidized NADPH---hemoprotein reductase] + H2O (R08148, EC 1.14.14.127). Catalysed by methyl farnesoate epoxidase / farnesoate epoxidase: 129791890.
6. From the product of step 3: Farnesoic acid => Juvenile hormone III acid. Farnesoic acid + [Reduced NADPH---hemoprotein reductase] + Oxygen <=> Juvenile hormone III acid + [Oxidized NADPH---hemoprotein reductase] + H2O (R10925, EC 1.14.14.128). Catalysed by methyl farnesoate epoxidase / farnesoate epoxidase: 129791890.
7. Juvenile hormone III acid => Juvenile hormone III. Juvenile hormone III acid + S-Adenosyl-L-methionine <=> Juvenile hormone III + S-Adenosyl-L-homocysteine (R08151, EC 2.1.1.325). Catalysed by juvenile hormone-III synthase: 129794564, 129795078, 129795364, 129796379.

[Molting hormone biosynthesis, insects, 2,22,25-trideoxyecdysone => ecdysone => 20-hydroxyecdysone (module M01013, complete in this genome)]
1. 2,22,25-Trideoxyecdysone <=> 2,22-Dideoxyecdysone (R08133, EC 1.14.-.-). Catalysed by ecdysteroid 25-hydroxylase: phtm (129790252).
2. 2,22-Dideoxyecdysone => 2-Deoxyecdysone. 2,22-Dideoxyecdysone + Oxygen + 2 Reduced adrenal ferredoxin + 2 H+ <=> 2-Deoxyecdysone + 2 Oxidized adrenal ferredoxin + H2O (R08134, EC 1.14.15.44). Catalysed by 3-dehydro-2,22-dideoxyecdysone 22-hydroxylase: dib (129794003).
3. 2-Deoxyecdysone <=> Ecdysone (R08135, EC 1.14.-.-). Catalysed by ecdysteroid 2-hydroxylase: sad (129792632).
4. Ecdysone => 20-Hydroxyecdysone. Ecdysone + Reduced acceptor + Oxygen <=> 20-Hydroxyecdysone + Acceptor + H2O (R02374, EC 1.14.99.22). Catalysed by ecdysone 20-monooxygenase: shd (129786457).

[Further reactions]
  Juvenile hormone III => Juvenile hormone III acid. Juvenile hormone III + H2O <=> Juvenile hormone III acid + Methanol (R08149, EC 3.1.1.59). Catalysed by juvenile-hormone esterase: 129791582.
  Juvenile hormone III acid => (10S)-Juvenile hormone III acid diol. Juvenile hormone III acid + H2O <=> (10S)-Juvenile hormone III acid diol (R08152). Catalysed by juvenile hormone epoxide hydrolase: 129787071.
  Juvenile hormone III => (10S)-Juvenile hormone III diol. Juvenile hormone III + H2O <=> (10S)-Juvenile hormone III diol (R08153). Catalysed by juvenile hormone epoxide hydrolase: 129787071.
  (10S)-Juvenile hormone III diol => (10S)-Juvenile hormone III acid diol. (10S)-Juvenile hormone III diol + H2O <=> (10S)-Juvenile hormone III acid diol + Methanol (R08150, EC 3.1.1.59). Catalysed by juvenile-hormone esterase: 129791582.
  20-Hydroxyecdysone <=> 20,26-Dihydroxyecdysone (R08143, EC 1.14.-.-). Catalysed by 26-hydroxylase: Cyp18a1 (129790237).
  Cholesterol => 7-Dehydrocholesterol. Cholesterol + Oxygen + NADH + H+ <=> 7-Dehydrocholesterol + NAD+ + 2 H2O (R11007, EC 1.14.19.21). Catalysed by cholesterol 7-desaturase: nvd (129787584).
  7-Dehydrocholesterol <=> 14alpha-Hydroxy-5beta-cholest-7-ene-3,6-dione (R08132). Catalysed by cytochrome P450 family 307 subfamily A: 129787570.
  14alpha-Hydroxy-5beta-cholest-7-ene-3,6-dione <=> 2,22-Dideoxy-3-dehydroecdysone (R08136, EC 1.14.-.-). Catalysed by ecdysteroid 25-hydroxylase: phtm.
  2,22-Dideoxy-3-dehydroecdysone => 3-Dehydro-2-deoxyecdysone. 2,22-Dideoxy-3-dehydroecdysone + Oxygen + 2 Reduced adrenal ferredoxin + 2 H+ <=> 3-Dehydro-2-deoxyecdysone + 2 Oxidized adrenal ferredoxin + H2O (R08138, EC 1.14.15.44). Catalysed by 3-dehydro-2,22-dideoxyecdysone 22-hydroxylase: dib.
  3-Dehydro-2-deoxyecdysone <=> 3-Dehydroecdysone (R08139, EC 1.14.-.-). Catalysed by ecdysteroid 2-hydroxylase: sad.
  Cholesterol => 7-Dehydrocholesterol. Cholesterol + Oxygen + NADPH + H+ <=> 7-Dehydrocholesterol + NADP+ + 2 H2O (R11008, EC 1.14.19.21). Catalysed by cholesterol 7-desaturase: nvd.

[Modules complete in this genome]
  Molting hormone biosynthesis, insects, 2,22,25-trideoxyecdysone => ecdysone => 20-hydroxyecdysone (M01013)
  Juvenile hormone biosynthesis, insects, farnesyl-PP => juvenile hormone III (M01047)
